A KEGG organism pathway
Organism: Maize bushy stunt phytoplasma (Prokaryotes > Bacteria > Mycoplasmatota > Phytoplasma)
Genes are placed on KEGG's reference pathway by orthology. The organism may not use every step.

## Reaction sequence 1
1) Phosphatidate => CDP-diacylglycerol. CTP + Phosphatidate <=> Diphosphate + CDP-diacylglycerol (R01799, EC 2.7.7.41). Catalysed by phosphatidate cytidylyltransferase: cdsA (MBSPM3_v1c4190).
2) CDP-diacylglycerol => Phosphatidylserine. CDP-diacylglycerol + L-Serine <=> CMP + Phosphatidylserine (R01800, EC 2.7.8.8). Catalysed by CDP-diacylglycerol---serine O-phosphatidyltransferase: pssA (MBSPM3_v1c1410).
3) Phosphatidylserine => Phosphatidylethanolamine. Phosphatidylserine <=> Phosphatidylethanolamine + CO2 (R02055, EC 4.1.1.65). Catalysed by phosphatidylserine decarboxylase: psd (MBSPM3_v1c1420).

## Further reactions
* sn-Glycerol 3-phosphate <=> Glycerone phosphate. sn-Glycerol 3-phosphate + NAD+ <=> Glycerone phosphate + NADH + H+ (R00842, EC 1.1.1.94). Catalysed by glycerol-3-phosphate dehydrogenase (NAD(P)+): gpsA (MBSPM3_v1c3410).
* 1-Acyl-sn-glycerol 3-phosphate => Phosphatidate. Phosphatidate + CoA <=> 1-Acyl-sn-glycerol 3-phosphate + Acyl-CoA (R02241, EC 2.3.1.51). Catalysed by 1-acyl-sn-glycerol-3-phosphate acyltransferase: plsC (MBSPM3_v1c2820).
* sn-Glycerol 3-phosphate <=> Glycerone phosphate. sn-Glycerol 3-phosphate + NADP+ <=> Glycerone phosphate + NADPH + H+ (R00844, EC 1.1.1.94). Catalysed by glycerol-3-phosphate dehydrogenase (NAD(P)+): gpsA.
* sn-Glycerol 3-phosphate => 1-Acyl-sn-glycerol 3-phosphate. Acyl phosphate + sn-Glycerol 3-phosphate <=> 1-Acyl-sn-glycerol 3-phosphate + Orthophosphate (R12241, EC 2.3.1.275). Catalysed by acyl phosphate:glycerol-3-phosphate acyltransferase: plsY (MBSPM3_v1c2610).
* CDP-diacylglycerol => Phosphatidylglycerophosphate. CDP-diacylglycerol + sn-Glycerol 3-phosphate <=> CMP + Phosphatidylglycerophosphate (R01801, EC 2.7.8.5). Catalysed by CDP-diacylglycerol---glycerol-3-phosphate 3-phosphatidyltransferase: pgsA (MBSPM3_v1c0650).
* Phosphatidylglycerophosphate => Phosphatidylglycerol. Phosphatidylglycerophosphate + H2O <=> Phosphatidylglycerol + Orthophosphate (R02029, EC 3.1.3.27). Catalysed by phosphatidylglycerophosphatase: MBSPM3_v1c2760.

The pathway described above: Glycerophospholipid metabolism - Maize bushy stunt phytoplasma
KEGG pathway mbp00564
Class: Metabolism > Lipid metabolism

## Modules complete in this genome
* Phosphatidylethanolamine (PE) biosynthesis, PA => PS => PE (M00093)
